# RNA biosynthesis > RNA polymerase III-dependent transcription > transcription factor (TFIIIa)

Organism: Ceratophyllum demersum
Source: MapMan bin assignment (PLAZA 5.0)

Genes assigned to this bin (3):
- CDE04G1776
- CDE02G4023
- CDE04G2204

Identifier: 15.4.2
Parent bin: RNA biosynthesis > RNA polymerase III-dependent transcription
